One subsystem of EMBL GEMs Luteimonas mephitis DSM 12574, a genome-scale metabolic model of Luteimonas mephitis DSM 12574: 4 reactions and 5 genes.
The model file names no subsystems; reactions are grouped by the subsystem or pathway that their identifiers have in BiGG, VMH, KEGG or MetaCyc, so a group may be only a fragment of its pathway.

reaction | equation | compartment | EC | gene rule | PMID
Inositol 2-dehydrogenase | Myo-Inositol + NAD+ → H+ + NADH + 2-Inosose | cytosol | 1.1.1.18 | WP_027080736.1 or WP_027081250.1 | -
3-oxoacid CoA-transferase (Succinyl-CoA: acetoacetate) | Acetoacetate + Succinyl-CoA → Acetoacetyl-CoA + Succinate | cytosol | 2.8.3.5 | WP_027079130.1 or WP_027080888.1 or WP_027080889.1 or (WP_027080888.1 and WP_027080889.1) | -
3-oxoacid CoA-transferase (Succinyl-CoA: 4-hydroxybutanoate) | Gamma-hydroxybutyrate + Succinyl-CoA ⇌ Succinate + 4-Hydroxybutanoyl-CoA | cytosol | - | WP_027079130.1 | -
Vinylacetyl-CoA Delta-isomerase | Vinylacetyl-CoA ⇌ Crotonoyl-CoA | cytosol | 5.3.3.3 | - | -

Genes: WP_027080736.1, WP_027081250.1, WP_027079130.1, WP_027080888.1, WP_027080889.1

Subsystem: Central Metabolism